Riboflavin metabolism - Flavobacterium flavipigmentatum
KEGG pathway ffv00740
Organism: Flavobacterium flavipigmentatum (Prokaryotes > Bacteria > Bacteroidota > Flavobacterium)
Projected from a reference pathway through KEGG orthologs, so not all of it need apply to this organism.
Class: Metabolism > Metabolism of cofactors and vitamins

## Riboflavin biosynthesis, plants and bacteria, GTP => riboflavin/FMN/FAD (module M00125, partly present)
(1) GTP => 2,5-Diamino-6-(5-phospho-D-ribosylamino)pyrimidin-4(3H)-one. GTP + 4 H2O <=> Formate + 2,5-Diamino-6-(5-phospho-D-ribosylamino)pyrimidin-4(3H)-one + 2 Orthophosphate (R00425, EC 3.5.4.25). Catalysed by 3,4-dihydroxy 2-butanone 4-phosphate synthase / GTP cyclohydrolase II: ribB (LNP22_09950).
(2) 2,5-Diamino-6-(5-phospho-D-ribosylamino)pyrimidin-4(3H)-one => 5-Amino-6-(5'-phosphoribosylamino)uracil. 2,5-Diamino-6-(5-phospho-D-ribosylamino)pyrimidin-4(3H)-one + H2O <=> 5-Amino-6-(5'-phosphoribosylamino)uracil + Ammonia (R03459, EC 3.5.4.26). Catalysed by diaminohydroxyphosphoribosylaminopyrimidine deaminase / 5-amino-6-(5-phosphoribosylamino)uracil reductase: ribD (LNP22_18410).
(3) 5-Amino-6-(5'-phosphoribosylamino)uracil => 5-Amino-6-(5'-phospho-D-ribitylamino)uracil. 5-Amino-6-(5'-phospho-D-ribitylamino)uracil + NADP+ <=> 5-Amino-6-(5'-phosphoribosylamino)uracil + NADPH + H+ (R03458, EC 1.1.1.193). Catalysed by diaminohydroxyphosphoribosylaminopyrimidine deaminase / 5-amino-6-(5-phosphoribosylamino)uracil reductase: ribD.
(4) 5-Amino-6-(5'-phospho-D-ribitylamino)uracil => 5-Amino-6-(1-D-ribitylamino)uracil. Reaction R07280. No gene is listed for this step.
(5) New starting compound: D-Ribulose 5-phosphate => L-3,4-Dihydroxybutan-2-one 4-phosphate. D-Ribulose 5-phosphate <=> L-3,4-Dihydroxybutan-2-one 4-phosphate + Formate (R07281, EC 4.1.99.12). Catalysed by 3,4-dihydroxy 2-butanone 4-phosphate synthase / GTP cyclohydrolase II: ribB.
(6) 5-Amino-6-(1-D-ribitylamino)uracil + L-3,4-Dihydroxybutan-2-one 4-phosphate => 6,7-Dimethyl-8-(D-ribityl)lumazine. 5-Amino-6-(1-D-ribitylamino)uracil + L-3,4-Dihydroxybutan-2-one 4-phosphate <=> 6,7-Dimethyl-8-(D-ribityl)lumazine + 2 H2O + Orthophosphate (R04457, EC 2.5.1.78). Catalysed by 6,7-dimethyl-8-ribityllumazine synthase: ribH (LNP22_01395).
(7) 6,7-Dimethyl-8-(D-ribityl)lumazine => Riboflavin. 2 6,7-Dimethyl-8-(D-ribityl)lumazine <=> Riboflavin + 5-Amino-6-(1-D-ribitylamino)uracil (R00066, EC 2.5.1.9). Catalysed by riboflavin synthase: LNP22_03685.
(8) Riboflavin => FMN. ATP + Riboflavin <=> ADP + FMN (R00549, EC 2.7.1.26). Catalysed by riboflavin kinase / FMN adenylyltransferase: LNP22_04355.
(9) FMN => FAD. ATP + FMN <=> Diphosphate + FAD (R00161, EC 2.7.7.2). Catalysed by riboflavin kinase / FMN adenylyltransferase: LNP22_04355.
